# Integrated stress response (ISR) signaling pathway - Georgenia phoenicis
KEGG pathway gpe04156
Organism: Georgenia phoenicis (Prokaryotes > Bacteria > Actinomycetota > Georgenia)
Derived from the reference map by orthology, which does not show that the pathway is active here.
Only part of this genome's gene assignments is listed here.
Class: Cellular Processes > Cell growth and death

[Genes]
groL (AA0005_00065): chaperonin GroEL [K04077; EC 5.6.1.7]
